One subsystem of Path2Models BMID000000140487, a genome-scale metabolic model of Chlamydomonas reinhardtii: 30 reactions and 36 genes.
The model assigns no subsystems; reactions are grouped by the KEGG pathway of their KEGG reaction, so a group may be only a fragment of its pathway. Arrows are two-way because the pipeline did not curate directions.

1. ATP:L-aspartate 4-phosphotransferase, EC 2.7.2.4
   ATP + L-aspartate(1-) <-> 4-phosphonato-L-aspartic acid(2-) + ADP  (intracellular)
   Genes: CHLRE_10g458500v5 or CHLRE_18g749447v5

2. L-Aspartate-4-semialdehyde:NADP+ oxidoreductase (phosphorylating), EC 1.2.1.11
   H(+) + 4-phosphonato-L-aspartic acid(2-) + NADPH <-> L-aspartate 4-semialdehyde + NADP(+) + phosphate  (intracellular)
   Genes: CHLRE_09g389689v5

3. L-Homoserine:NAD+ oxidoreductase, EC 1.1.1.3
   H(+) + NADH(2-) + L-aspartate 4-semialdehyde <-> L-homoserine zwitterion + NAD(+)  (intracellular)
   Genes: CHLRE_18g749447v5

4. ATP:L-homoserine O-phosphotransferase, EC 2.7.1.39
   H(+) + O-phosphonato-L-homoserine(2-) + ADP <-> ATP + L-homoserine zwitterion  (intracellular)
   Genes: CHLRE_02g082250v5

5. L-homoserine:NADP+ oxidoreductase, EC 1.1.1.3
   H(+) + L-aspartate 4-semialdehyde + NADPH <-> L-homoserine zwitterion + NADP(+)  (intracellular)
   Genes: CHLRE_18g749447v5

6. p-Cumic alcohol:NADP+ oxidoreductase, EC 1.2.1.8
   H2O + betaine aldehyde + NADP(+) <-> 2 H(+) + betaine + NADPH  (intracellular)
   Genes: CHLRE_13g605650v5

7. p-cumic alcohol:NAD+ oxidoreductase, EC 1.2.1.3, 1.2.1.8
   H2O + betaine aldehyde + NAD(+) <-> 2 H(+) + NADH(2-) + betaine  (intracellular)
   Genes: CHLRE_13g605650v5

8. Trimethylaminoacetate:L-homosysteine S-methyltransferase, EC 2.1.1.5
   homocysteine zwitterion + betaine <-> N,N-dimethylglycine zwitterion + L-methionine zwitterion  (intracellular)
   Genes: CHLRE_06g250902v5

9. 3-Phospho-D-glycerate:NAD+ 2-oxidoreductase, EC 1.1.1.95
   H(+) + NADH(2-) + 3-phospho-hydroxypyruvate <-> 3-phospho-D-glycerate + NAD(+)  (intracellular)
   Genes: CHLRE_07g344550v5 or CHLRE_07g344400v5 or CHLRE_07g344600v5

10. 2-Phospho-D-glycerate 2,3-phosphomutase, EC 5.4.2.1, 5.4.2.4
   3-phospho-D-glycerate <-> 2-phospho-D-glycerate  (intracellular)
   Genes: CHLRE_06g272050v5 or CHLRE_05g232550v5 or CHLRE_10g460300v5 or CHLRE_03g166950v5

11. ATP:(R)-glycerate 3-phosphotransferase, EC 2.7.1.31
   H(+) + 3-phospho-D-glycerate + ADP <-> D-glycerate + ATP  (intracellular)
   Genes: CHLRE_12g542300v5

12. D-Glycerate:NAD+ 2-oxidoreductase, EC 1.1.1.26, 1.1.1.29, 1.1.1.79, 1.1.1.81
   H(+) + NADH(2-) + 3-hydroxypyruvate <-> D-glycerate + NAD(+)  (intracellular)
   Genes: CHLRE_06g295450v5

13. D-Glycerate:NADP+ 2-oxidoreductase, EC 1.1.1.79, 1.1.1.81, 1.1.1.92
   H(+) + 3-hydroxypyruvate + NADPH <-> D-glycerate + NADP(+)  (intracellular)
   Genes: CHLRE_06g295450v5

14. dihydrolipoylprotein:NAD+ oxidoreductase, EC 1.8.1.4
   H(+) + NADH(2-) + lipoylprotein <-> dihydrolipoylprotein + NAD(+)  (intracellular)
   Genes: CHLRE_01g016514v5 or CHLRE_18g749847v5

15. S-aminomethyldihydrolipoylprotein:(6S)-tetrahydrofolate aminomethyltransferase (ammonia-forming), EC 2.1.2.10
   NH4(+) + dihydrolipoylprotein + (6R)-5,10-methylenetetrahydrofolate <-> (6S)-5,6,7,8-tetrahydrofolate + S(8)-aminomethyldihydrolipoylprotein  (intracellular)
   Genes: CHLRE_03g193750v5 or CHLRE_16g664550v5 or CHLRE_06g293950v5 or CHLRE_09g411900v5

16. glycine:lipoylprotein oxidoreductase (decarboxylating and acceptor-aminomethylating), EC 1.4.4.2
   CO(2) + S(8)-aminomethyldihydrolipoylprotein <-> glycine + lipoylprotein  (intracellular)
   Genes: CHLRE_12g534800v5

17. L-Serine:glyoxylate aminotransferase, EC 2.6.1.45
   L-serine + glyoxylate <-> glycine + 3-hydroxypyruvate  (intracellular)
   Genes: CHLRE_06g294650v5 or CHLRE_01g005150v5 or CHLRE_16g664550v5 or CHLRE_06g293950v5 or CHLRE_09g411900v5

18. 5,10-Methylenetetrahydrofolate:glycine hydroxymethyltransferase, EC 2.1.2.1
   (6R)-5,10-methylenetetrahydrofolate + H2O + glycine <-> L-serine + (6S)-5,6,7,8-tetrahydrofolate  (intracellular)
   Genes: CHLRE_16g664550v5 or CHLRE_06g293950v5 or CHLRE_09g411900v5 or CHLRE_03g193750v5

19. serine racemase, EC 5.1.1.10, 5.1.1.18
   L-serine <-> D-serine zwitterion  (intracellular)
   Genes: CHLRE_06g278101v5

20. L-Serine:pyruvate aminotransferase, EC 2.6.1.51
   pyruvate + L-serine <-> L-alanine zwitterion + 3-hydroxypyruvate  (intracellular)
   Genes: CHLRE_06g294650v5 or CHLRE_01g005150v5

21. O-phospho-L-serine phosphohydrolase, EC 3.1.3.2, 3.1.3.26, 3.1.3.3, 3.1.3.8
   H2O + O-phospho-L-serine <-> L-serine + phosphate  (intracellular)
   Genes: CHLRE_04g217959v5

22. L-serine ammonia-lyase, EC 4.2.1.13, 4.3.1.15, 4.3.1.17, 4.3.1.19
   NH4(+) + pyruvate <-> L-serine  (intracellular)
   Genes: CHLRE_02g073200v5

23. L-serine hydro-lyase [adding 1-C-(indol-3-yl)glycerol 3-phosphate; L-tryptophan and glyceraldehyde-3-phosphate-forming], EC 4.2.1.20
   H2O + D-glyceraldehyde 3-phosphate + L-tryptophan zwitterion <-> L-serine + (1S,2R)-1-C-(indol-3-yl)glycerol 3-phosphate(2-)  (intracellular)
   Genes: CHLRE_12g528700v5 or CHLRE_03g161400v5

24. Glycine:2-oxoglutarate aminotransferase, EC 2.6.1.4, 2.6.1.44
   2-oxoglutarate + glycine <-> glyoxylate + L-glutamate  (intracellular)
   Genes: CHLRE_10g451950v5 or CHLRE_03g182800v5 or CHLRE_06g294650v5 or CHLRE_01g005150v5

25. 3-Phosphoserine:2-oxoglutarate aminotransferase, EC 2.6.1.52
   2-oxoglutarate + O-phospho-L-serine <-> 3-phospho-hydroxypyruvate + L-glutamate  (intracellular)
   Genes: CHLRE_07g331550v5

26. Glycine:ferricytochrome-c oxidoreductase (deaminating), EC 1.4.2.1
   H2O + 2 ferricytochrome c + glycine <-> 2 H(+) + NH4(+) + 2 ferrocytochrome c + glyoxylate  (intracellular)
   Genes: CHLRE_03g182800v5 or CHLRE_06g294650v5 or CHLRE_01g005150v5 or CHLRE_10g451950v5

27. glycine:oxygen oxidoreductase (deaminating), EC 1.4.3.19, 1.4.3.3
   H2O + glycine + dioxygen <-> NH4(+) + hydrogen peroxide + glyoxylate  (intracellular)
   Genes: CHLRE_03g182800v5 or CHLRE_06g294650v5 or CHLRE_01g005150v5 or CHLRE_10g451950v5

28. L-threonine ammonia-lyase (2-oxobutanoate-forming), EC 4.3.1.19
   NH4(+) + 2-oxobutanoate <-> L-threonine zwitterion  (intracellular)
   Genes: CHLRE_02g073200v5

29. O-phospho-L-homoserine phosphate-lyase (adding water;L-threonine-forming), EC 4.2.3.1, 4.2.99.2
   O-phosphonato-L-homoserine(2-) + H2O <-> L-threonine zwitterion + phosphate  (intracellular)
   Genes: CHLRE_10g451900v5

30. aminoacetone:oxygen oxidoreductase(deaminating), EC 1.4.3.21, 1.4.3.4
   NH4(+) + hydrogen peroxide + methylglyoxal <-> ammonioacetone + H2O + dioxygen  (intracellular)
   Genes: CHLRE_10g456650v5 or CHLRE_09g402515v5 or CHLRE_01g000650v5

Subsystem: Glycine, serine and threonine metabolism